Pyridoxal 5'-phosphate salvage in Botrytis galanthina

Class: Cofactor metabolism. Proteins placed by automatic annotation (unreviewed entries).

Sub-pathway: pyridoxal 5'-phosphate from pyridoxine 5'-phosphate
Step 1 of 1: pyridoxal 5'-phosphate synthase (EC 1.4.3.5). Genes: BGAL_0316g00020 (A0A4S8QQV3)
  pyridoxine 5'-phosphate + O2 = pyridoxal 5'-phosphate + H2O2 [RHEA:15149]
  pyridoxamine 5'-phosphate + O2 + H2O = pyridoxal 5'-phosphate + H2O2 + NH4(+) [RHEA:15817]
